cuticular wax biosynthesis

Organism: Brassica rapa FPsc
Source: Brapa_fpscCyc enzyme list, placed on PMN pathways by enzyme name (computationally predicted pathway/genome database)

Reaction steps:
1. a very-long-chain fatty acyl-CoA + NADPH + H+ => a very-long-chain fatty aldehyde + coenzyme A + NADP+ (EC 1.2.1; RXN-1021)
   no enzyme is linked to this step in the database
2. a very-long-chain fatty aldehyde => an alkane + carbon monoxide (EC 4.1.99.5; RXN-1025)
   enzyme: fatty aldehyde decarbonylase, encoded by Brara.D02302, Brara.D02301, Brara.C01174, Brara.C01895, Brara.C01172, Brara.E00741, Brara.B01190, Brara.C01173, Brara.J01188, Brara.D02306, Brara.I05610
3. an alkane => a secondary alcohol (RXN-1022)
   enzyme: midchain alkane hydroxylase, encoded by Brara.I01628, Brara.I01631, Brara.I04612, Brara.I04543, Brara.I01627, Brara.D00926, Brara.I01632, Brara.F03858, Brara.F03856, Brara.I01665, Brara.F03855, Brara.K01095, Brara.F03854, Brara.F03857, Brara.F03859, Brara.H00726, Brara.H01796, Brara.H00590, Brara.B02237, Brara.H01797, Brara.H01795, Brara.H01798, Brara.C01432, Brara.A00062, Brara.I01629, Brara.I01630, Brara.D00924
4. a secondary alcohol + an oxidized electron carrier => a ketone + a reduced two electron carrier (EC 1.1.99; RXN-1023)
   no enzyme is linked to this step in the database
5. a very-long-chain fatty acyl-CoA + 2 NADPH + 2 H+ => a very-long-chain fatty alcohol + 2 NADP+ + coenzyme A (EC 1.2.1; RXNQT-4192)
   no enzyme is linked to this step in the database
6. a very-long-chain fatty alcohol + a long-chain fatty acyl-CoA => a wax ester + coenzyme A (EC 2.3.1.75; RXNQT-4193)
   no enzyme is linked to this step in the database

Genes (38): Brara.D02302, Brara.D02301, Brara.C01174, Brara.C01895, Brara.C01172, Brara.E00741, Brara.B01190, Brara.C01173, Brara.J01188, Brara.D02306, Brara.I05610, Brara.I01628, Brara.I01631, Brara.I04612, Brara.I04543, Brara.I01627, Brara.D00926, Brara.I01632, Brara.F03858, Brara.F03856, Brara.I01665, Brara.F03855, Brara.K01095, Brara.F03854, Brara.F03857, Brara.F03859, Brara.H00726, Brara.H01796, Brara.H00590, Brara.B02237, Brara.H01797, Brara.H01795, Brara.H01798, Brara.C01432, Brara.A00062, Brara.I01629, Brara.I01630, Brara.D00924

Identifier: PWY-282
Pathway class: Epidermal Structures; Fatty Acid and Lipid Biosynthesis
Linked pathways: a very-long-chain fatty acyl-CoA -> very long chain fatty acid biosynthesis I
Evidence in the reference record: experimental
References: PMID 10330468, 16980563, 18621978, 17905869

Summary (from the reference record of this pathway):
Above-ground epidermal surfaces of vascular plants are covered by a lipophilic layer known as the cuticle. Plant cuticles are composed of cutin (cutin biosynthesis) and cuticular wax. The major components of cuticular wax are very long chain fatty acids (chain length is greater than 18 carbon) and very long chain fatty acid derived aldehydes, alkanes, secondary alcohols, ketones, primary alcohols, and wax esters. The composition of cuticular wax varies among species and even within species in different tissues and at different developmental stages.
